# Riboflavin metabolism - Tenacibaculum jejuense
KEGG pathway tje00740
Organism: Tenacibaculum jejuense (Prokaryotes > Bacteria > Bacteroidota > Tenacibaculum)
The steps and any description are KEGG's general ones. This genome's genes are matched to them by orthology.
Class: Metabolism > Metabolism of cofactors and vitamins

Riboflavin biosynthesis, plants and bacteria, GTP => riboflavin/FMN/FAD (module M00125, partly present)
1. GTP => 2,5-Diamino-6-(5-phospho-D-ribosylamino)pyrimidin-4(3H)-one. GTP + 4 H2O <=> Formate + 2,5-Diamino-6-(5-phospho-D-ribosylamino)pyrimidin-4(3H)-one + 2 Orthophosphate (R00425, EC 3.5.4.25). Catalysed by 3,4-dihydroxy 2-butanone 4-phosphate synthase / GTP cyclohydrolase II: ribBA (TJEJU_1786).
2. 2,5-Diamino-6-(5-phospho-D-ribosylamino)pyrimidin-4(3H)-one => 5-Amino-6-(5'-phosphoribosylamino)uracil. 2,5-Diamino-6-(5-phospho-D-ribosylamino)pyrimidin-4(3H)-one + H2O <=> 5-Amino-6-(5'-phosphoribosylamino)uracil + Ammonia (R03459, EC 3.5.4.26). Catalysed by diaminohydroxyphosphoribosylaminopyrimidine deaminase / 5-amino-6-(5-phosphoribosylamino)uracil reductase: ribD (TJEJU_2042).
3. 5-Amino-6-(5'-phosphoribosylamino)uracil => 5-Amino-6-(5'-phospho-D-ribitylamino)uracil. 5-Amino-6-(5'-phospho-D-ribitylamino)uracil + NADP+ <=> 5-Amino-6-(5'-phosphoribosylamino)uracil + NADPH + H+ (R03458, EC 1.1.1.193). Catalysed by diaminohydroxyphosphoribosylaminopyrimidine deaminase / 5-amino-6-(5-phosphoribosylamino)uracil reductase: ribD.
4. 5-Amino-6-(5'-phospho-D-ribitylamino)uracil => 5-Amino-6-(1-D-ribitylamino)uracil. Reaction R07280. No gene is listed for this step.
5. New starting compound: D-Ribulose 5-phosphate => L-3,4-Dihydroxybutan-2-one 4-phosphate. D-Ribulose 5-phosphate <=> L-3,4-Dihydroxybutan-2-one 4-phosphate + Formate (R07281, EC 4.1.99.12). Catalysed by 3,4-dihydroxy 2-butanone 4-phosphate synthase / GTP cyclohydrolase II: ribBA.
6. 5-Amino-6-(1-D-ribitylamino)uracil + L-3,4-Dihydroxybutan-2-one 4-phosphate => 6,7-Dimethyl-8-(D-ribityl)lumazine. 5-Amino-6-(1-D-ribitylamino)uracil + L-3,4-Dihydroxybutan-2-one 4-phosphate <=> 6,7-Dimethyl-8-(D-ribityl)lumazine + 2 H2O + Orthophosphate (R04457, EC 2.5.1.78). Catalysed by 6,7-dimethyl-8-ribityllumazine synthase: ribH (TJEJU_3180).
7. 6,7-Dimethyl-8-(D-ribityl)lumazine => Riboflavin. 2 6,7-Dimethyl-8-(D-ribityl)lumazine <=> Riboflavin + 5-Amino-6-(1-D-ribitylamino)uracil (R00066, EC 2.5.1.9). Catalysed by riboflavin synthase: TJEJU_0480.
8. Riboflavin => FMN. ATP + Riboflavin <=> ADP + FMN (R00549, EC 2.7.1.26). Catalysed by riboflavin kinase / FMN adenylyltransferase: ribF (TJEJU_0214).
9. FMN => FAD. ATP + FMN <=> Diphosphate + FAD (R00161, EC 2.7.7.2). Catalysed by riboflavin kinase / FMN adenylyltransferase: ribF.

Further reactions
* Reduced FMN => Dimethylbenzimidazole. Reduced FMN + Oxygen <=> Dimethylbenzimidazole + D-Erythrose 4-phosphate + H2O (R09083, EC 1.13.11.79). Catalysed by 5,6-dimethylbenzimidazole synthase: bluB (TJEJU_2902).
